Organism: Ruminiclostridium sufflavum DSM 19573. Proteins placed by automatic annotation (unreviewed entries).

Sub-pathway: 2-hydroxy-3-oxobutyl phosphate from D-ribulose 5-phosphate
Step 1 of 1: 3,4-dihydroxy-2-butanone-4-phosphate synthase (EC 4.1.99.12); GTP cyclohydrolase II (EC 3.5.4.25). Genes: ribBA (LY28_00233, A0A318YCL4)
  D-ribulose 5-phosphate = (2S)-2-hydroxy-3-oxobutyl phosphate + formate + H(+) [RHEA:18457]
  GTP + 4 H2O = 2,5-diamino-6-hydroxy-4-(5-phosphoribosylamino)-pyrimidine + formate + 2 phosphate + 3 H(+) [RHEA:23704]

Sub-pathway: 5-amino-6-(D-ribitylamino)uracil from GTP
Step 2 of 4: diaminohydroxyphosphoribosylaminopyrimidine deaminase (EC 3.5.4.26); 5-amino-6-(5-phosphoribosylamino)uracil reductase (EC 1.1.1.193). Genes: LY28_00235 (A0A318XS49)
  2,5-diamino-6-hydroxy-4-(5-phosphoribosylamino)-pyrimidine + H2O + H(+) = 5-amino-6-(5-phospho-D-ribosylamino)uracil + NH4(+) [RHEA:21868]
  5-amino-6-(5-phospho-D-ribitylamino)uracil + NADP(+) = 5-amino-6-(5-phospho-D-ribosylamino)uracil + NADPH + H(+) [RHEA:17845]

Sub-pathway: riboflavin from 2-hydroxy-3-oxobutyl phosphate and 5-amino-6-(D-ribitylamino)uracil
Step 1 of 2: 6,7-dimethyl-8-ribityllumazine synthase (EC 2.5.1.78). Genes: ribH (LY28_00232, A0A318XPV1)
  (2S)-2-hydroxy-3-oxobutyl phosphate + 5-amino-6-(D-ribitylamino)uracil = 6,7-dimethyl-8-(1-D-ribityl)lumazine + phosphate + 2 H2O + H(+) [RHEA:26152]

Pathway: riboflavin biosynthesis (cofactor biosynthesis) in Ruminiclostridium sufflavum DSM 19573.
